Organism: Phaeobacter gallaeciensis DSM 26640, genome GCF_000511385.1 (Alphaproteobacteria); 8 of 10 orthologous groups of one pathway present.

- ThrA, Homoserine dehydrogenase (COG0460; EC 1.1.1.3): GAL_RS12830 (WP_024097999.1, 428 aa)
  (1) L-homoserine + NAD(+) = L-aspartate 4-semialdehyde + NADH + H(+). (2) L-homoserine + NADP(+) = L-aspartate 4-semialdehyde + NADPH + H(+)
- MetA, Homoserine O-succinyltransferase (COG1897; EC 2.3.1.46): GAL_RS09490 (WP_024097365.1, 305 aa)
  L-homoserine + succinyl-CoA = O-succinyl-L-homoserine + CoA
- MetC, Cystathionine gamma-synthase (COG0626; EC 2.5.1.48): GAL_RS05065 (WP_024096505.1, 396 aa), GAL_RS08150 (WP_024097107.1, 383 aa), GAL_RS08205 (WP_024097117.1, 401 aa), GAL_RS08880 (WP_040104028.1, 385 aa)
  O-succinyl-L-homoserine + L-cysteine = L,L-cystathionine + succinate + H(+)
- MET17, O-acetylhomoserine sulfhydrylase (COG2873; EC 2.5.1.49): GAL_RS13330 (WP_024098093.1, 430 aa)
  O-acetyl-L-homoserine + methanethiol = L-methionine + acetate + H(+)
- MetE, Methionine synthase II (cobalamin-independent) (COG0620; EC 2.1.1.14): GAL_RS03325 (WP_024096177.1, 375 aa)
  5-methyltetrahydropteroyltri-L-glutamate + L-homocysteine = tetrahydropteroyltri-L-glutamate + L-methionine
- MetH1, Methionine synthase I (cobalamin-dependent), methyltransferase domain (COG0646; EC 2.1.1.13): GAL_RS10080 (WP_024097482.1, 338 aa)
  (6S)-5-methyl-5,6,7,8-tetrahydrofolate + L-homocysteine = (6S)-5,6,7,8-tetrahydrofolate + L-methionine
- MetH2, Methionine synthase I, cobalamin-binding domain (COG1410; EC 2.1.1.13): GAL_RS08490 (WP_014874709.1, 353 aa)
  (6S)-5-methyl-5,6,7,8-tetrahydrofolate + L-homocysteine = (6S)-5,6,7,8-tetrahydrofolate + L-methionine
- MetK, S-adenosylmethionine synthetase (COG0192; EC 2.5.1.6): GAL_RS14775 (WP_024098371.1, 393 aa)
  L-methionine + ATP + H2O = S-adenosyl-L-methionine + phosphate + diphosphate
Not found in this genome: MET2 (COG2021), MetK2 (COG1812)

Pathway or system: Methionine biosynthesis.
